Pathway: Alanine, aspartate and glutamate metabolism - Komagataella phaffii
KEGG pathway ppa00250
Organism: Komagataella phaffii (Eukaryotes > Fungi > Ascomycetes > Pichiomycetes)
Genes are placed on KEGG's reference pathway by orthology. The organism may not use every step.
Class: Metabolism > Amino acid metabolism

GABA (gamma-Aminobutyrate) shunt (module M00027, complete in this genome)
1) L-Glutamate => 4-Aminobutanoate. L-Glutamate <=> 4-Aminobutanoate + CO2 (R00261, EC 4.1.1.15). Catalysed by glutamate decarboxylase: PAS_chr2-1_0343, PAS_chr3_0965.
2) 4-Aminobutanoate <=> Succinate semialdehyde. 4-Aminobutanoate + 2-Oxoglutarate <=> Succinate semialdehyde + L-Glutamate (R01648, EC 2.6.1.19). Catalysed by 4-aminobutyrate aminotransferase / (S)-3-amino-2-methylpropionate transaminase: PAS_chr2-1_0107, PAS_chr4_0677.
3) Succinate semialdehyde => Succinate. Succinate semialdehyde + NAD+ + H2O <=> Succinate + NADH + H+ (R00713, EC 1.2.1.16). Catalysed by succinate-semialdehyde dehydrogenase / glutarate-semialdehyde dehydrogenase: PAS_chr1-3_0024. Alternatively: Succinate semialdehyde + NADP+ + H2O <=> Succinate + NADPH + H+ (R00714, EC 1.2.1.16, 1.2.1.79). Catalysed by succinate-semialdehyde dehydrogenase / glutarate-semialdehyde dehydrogenase: PAS_chr1-3_0024.

Further reactions
- L-Glutamate <=> Ammonia + 2-Oxoglutarate. L-Glutamate + NAD+ + H2O <=> 2-Oxoglutarate + Ammonia + NADH + H+ (R00243, EC 1.4.1.2). Catalysed by glutamate dehydrogenase: PAS_chr2-1_0311.
- L-Glutamine + 2-Oxoglutarate => L-Glutamate. 2 L-Glutamate + NAD+ <=> L-Glutamine + 2-Oxoglutarate + NADH + H+ (R00093, EC 1.4.1.14). Catalysed by glutamate synthase (NADH): PAS_chr3_1024.
- L-Glutamate <=> Ammonia + 2-Oxoglutarate. L-Glutamate + NADP+ + H2O <=> 2-Oxoglutarate + Ammonia + NADPH + H+ (R00248, EC 1.4.1.4). Catalysed by glutamate dehydrogenase (NADP+): PAS_chr1-1_0107.
- L-Glutamate => L-Glutamine. ATP + L-Glutamate + Ammonia <=> ADP + Orthophosphate + L-Glutamine (R00253, EC 6.3.1.2). Catalysed by glutamine synthetase: PAS_chr4_0785.
- L-Glutamine => Ammonia + L-Glutamate. L-Glutamine + H2O <=> L-Glutamate + Ammonia (R00256, EC 6.3.5.5). Catalysed by carbamoyl-phosphate synthase large subunit: PAS_chr3_0799; carbamoyl-phosphate synthase small subunit: PAS_chr4_0138; carbamoyl-phosphate synthase / aspartate carbamoyltransferase: PAS_chr2-2_0142.
- L-Glutamine => Carbamoyl phosphate. 2 ATP + L-Glutamine + HCO3- + H2O <=> 2 ADP + Orthophosphate + L-Glutamate + Carbamoyl phosphate (R00575, EC 6.3.5.5). Catalysed by carbamoyl-phosphate synthase large subunit: PAS_chr3_0799; carbamoyl-phosphate synthase small subunit: PAS_chr4_0138; carbamoyl-phosphate synthase / aspartate carbamoyltransferase: PAS_chr2-2_0142.
- 2-Oxoglutaramate => 2-Oxoglutarate. 2-Oxoglutaramate + H2O <=> 2-Oxoglutarate + Ammonia (R00269, EC 3.5.1.3). Catalysed by omega-amidase: PAS_chr3_0743.
- L-Glutamine => D-Glucosamine 6-phosphate. L-Glutamine + D-Fructose 6-phosphate <=> L-Glutamate + D-Glucosamine 6-phosphate (R00768, EC 2.6.1.16). Catalysed by glutamine---fructose-6-phosphate transaminase (isomerizing): PAS_chr2-1_0626.
- L-Glutamine => 5-Phosphoribosylamine. 5-Phosphoribosylamine + Diphosphate + L-Glutamate <=> L-Glutamine + 5-Phospho-alpha-D-ribose 1-diphosphate + H2O (R01072, EC 2.4.2.14). Catalysed by amidophosphoribosyltransferase: PAS_chr1-1_0430.
- (S)-1-Pyrroline-5-carboxylate <=> L-Glutamate. (S)-1-Pyrroline-5-carboxylate + NAD+ + 2 H2O <=> L-Glutamate + NADH + H+ (R00707, EC 1.2.1.88). Catalysed by 1-pyrroline-5-carboxylate dehydrogenase: PAS_chr2-2_0496.
- (S)-1-Pyrroline-5-carboxylate <=> L-Glutamate. (S)-1-Pyrroline-5-carboxylate + NADP+ + 2 H2O <=> L-Glutamate + NADPH + H+ (R00708, EC 1.2.1.88). Catalysed by 1-pyrroline-5-carboxylate dehydrogenase: PAS_chr2-2_0496.
- L-Alanine <=> Pyruvate. L-Alanine + 2-Oxoglutarate <=> Pyruvate + L-Glutamate (R00258, EC 2.6.1.2). Catalysed by alanine transaminase: PAS_chr3_0482.
- L-Alanine => Pyruvate. L-Alanine + Glyoxylate <=> Pyruvate + Glycine (R00369, EC 2.6.1.44). Catalysed by alanine-glyoxylate transaminase / serine-glyoxylate transaminase / serine-pyruvate transaminase: PAS_chr4_0416.
- 2-Oxosuccinamate => Oxaloacetate. 2-Oxosuccinamate + H2O <=> Oxaloacetate + Ammonia (R00348, EC 3.5.1.3). Catalysed by omega-amidase: PAS_chr3_0743.
- L-Aspartate <=> Oxaloacetate. L-Aspartate + 2-Oxoglutarate <=> Oxaloacetate + L-Glutamate (R00355, EC 2.6.1.1). Catalysed by aspartate aminotransferase, cytoplasmic: PAS_chr4_0974; aspartate aminotransferase, mitochondrial: Cytosolic aspartate aminotransferase (PAS_chr1-1_0200).
- L-Asparagine => L-Aspartate. L-Asparagine + H2O <=> L-Aspartate + Ammonia (R00485, EC 3.5.1.1). Catalysed by L-asparaginase: PAS_chr2-2_0481, PAS_chr3_0591.
- L-Aspartate <=> L-Asparagine. ATP + L-Aspartate + L-Glutamine + H2O <=> AMP + Diphosphate + L-Asparagine + L-Glutamate (R00578, EC 6.3.5.4). Catalysed by asparagine synthase (glutamine-hydrolysing): PAS_chr3_0675.
- L-Aspartate => N6-(1,2-Dicarboxyethyl)-AMP. GTP + IMP + L-Aspartate <=> GDP + Orthophosphate + N6-(1,2-Dicarboxyethyl)-AMP (R01135, EC 6.3.4.4). Catalysed by adenylosuccinate synthase: PAS_chr4_0613.
- N6-(1,2-Dicarboxyethyl)-AMP => Fumarate. N6-(1,2-Dicarboxyethyl)-AMP <=> Fumarate + AMP (R01083, EC 4.3.2.2). Catalysed by adenylosuccinate lyase: PAS_chr2-2_0329.
- L-Aspartate => N-Carbamoyl-L-aspartate. Carbamoyl phosphate + L-Aspartate <=> Orthophosphate + N-Carbamoyl-L-aspartate (R01397, EC 2.1.3.2). Catalysed by carbamoyl-phosphate synthase / aspartate carbamoyltransferase: PAS_chr2-2_0142.
- L-Aspartate => N-(L-Arginino)succinate. ATP + L-Citrulline + L-Aspartate <=> AMP + Diphosphate + N-(L-Arginino)succinate (R01954, EC 6.3.4.5). Catalysed by argininosuccinate synthase: PAS_chr3_0216.
- N-(L-Arginino)succinate => Fumarate. N-(L-Arginino)succinate <=> Fumarate + L-Arginine (R01086, EC 4.3.2.1). Catalysed by argininosuccinate lyase: PAS_chr1-1_0389.

Modules complete in this genome
- GABA (gamma-Aminobutyrate) shunt (M00027)
